FAD biosynthesis in Demequina mangrovi

Class: Cofactor biosynthesis. Proteins placed by automatic annotation (unreviewed entries).

Sub-pathway: FAD from FMN
Step 1 of 1: FAD synthase (EC 2.7.7.2); riboflavin kinase (EC 2.7.1.26). Genes: SAMN05421637_1975 (A0A1H6Z9I5)
  FMN + ATP + H(+) = FAD + diphosphate [RHEA:17237]
  riboflavin + ATP = FMN + ADP + H(+) [RHEA:14357]
